A KEGG organism pathway
Organism: Prionailurus viverrinus (fishing cat) (Eukaryotes > Animals > Mammals > Carnivora)
Genes are placed on KEGG's reference pathway by orthology. The organism may not use every step.

[Reaction sequence 1]
(1) trans,trans-Farnesyl diphosphate => Presqualene diphosphate. 2 trans,trans-Farnesyl diphosphate <=> Diphosphate + Presqualene diphosphate (R00702, EC 2.5.1.21). Catalysed by farnesyl-diphosphate farnesyltransferase: FDFT1 (125163424).
(2) Presqualene diphosphate => Squalene. Presqualene diphosphate + NADPH + H+ <=> Diphosphate + Squalene + NADP+ (R02872, EC 2.5.1.21). Catalysed by farnesyl-diphosphate farnesyltransferase: FDFT1.
(3) Squalene => (S)-2,3-Epoxysqualene. Squalene + Oxygen + [Reduced NADPH---hemoprotein reductase] <=> (S)-2,3-Epoxysqualene + [Oxidized NADPH---hemoprotein reductase] + H2O (R02874, EC 1.14.14.17). Catalysed by squalene monooxygenase: SQLE (125156112).
(4) (S)-2,3-Epoxysqualene <=> Lanosterol (R03199, EC 5.4.99.7). Catalysed by lanosterol synthase: LSS (125159084).
(5) Lanosterol => 4,4-Dimethyl-5alpha-cholesta-8,14,24-trien-3beta-ol. Lanosterol + 3 [Reduced NADPH---hemoprotein reductase] + 3 Oxygen <=> 4,4-Dimethyl-5alpha-cholesta-8,14,24-trien-3beta-ol + Formate + 3 [Oxidized NADPH---hemoprotein reductase] + 4 H2O (R05640, EC 1.14.14.154). Catalysed by sterol 14alpha-demethylase: 125150647.
(6) 4,4-Dimethyl-5alpha-cholesta-8,14,24-trien-3beta-ol => 14-Demethyllanosterol. 14-Demethyllanosterol + NADP+ <=> 4,4-Dimethyl-5alpha-cholesta-8,14,24-trien-3beta-ol + NADPH + H+ (R05639, EC 1.3.1.70). Catalysed by Delta14-sterol reductase: TM7SF2 (125176094); Delta14-sterol reductase (lamin-B receptor): LBR (125159601).
(7) 14-Demethyllanosterol => 4alpha-Methylzymosterol-4-carboxylate. 14-Demethyllanosterol + 6 Ferrocytochrome b5 + 3 Oxygen + 6 H+ <=> 4alpha-Methylzymosterol-4-carboxylate + 6 Ferricytochrome b5 + 4 H2O (R07509, EC 1.14.18.9). Catalysed by methylsterol monooxygenase: MSMO1 (125163533).
(8) 4alpha-Methylzymosterol-4-carboxylate => 3-Keto-4-methylzymosterol. 4alpha-Methylzymosterol-4-carboxylate + NADP+ <=> 3-Keto-4-methylzymosterol + NADPH + H+ + CO2 (R07494, EC 1.1.1.170). Catalysed by sterol-4alpha-carboxylate 3-dehydrogenase (decarboxylating): NSDHL (125157418).
(9) 3-Keto-4-methylzymosterol => 4alpha-Methylzymosterol. 3-Keto-4-methylzymosterol + NADPH + H+ <=> 4alpha-Methylzymosterol + NADP+ (R07495, EC 1.1.1.270). Catalysed by 17beta-estradiol 17-dehydrogenase / 3beta-hydroxysteroid 3-dehydrogenase: HSD17B7 (125155523).
(10) 4alpha-Methylzymosterol => 4alpha-Carboxy-5alpha-cholesta-8,24-dien-3beta-ol. 4alpha-Methylzymosterol + 6 Ferrocytochrome b5 + 3 Oxygen + 6 H+ <=> 4alpha-Carboxy-5alpha-cholesta-8,24-dien-3beta-ol + 6 Ferricytochrome b5 + 4 H2O (R12403, EC 1.14.18.9). Catalysed by methylsterol monooxygenase: MSMO1.
(11) 4alpha-Carboxy-5alpha-cholesta-8,24-dien-3beta-ol => Zymosterone. 4alpha-Carboxy-5alpha-cholesta-8,24-dien-3beta-ol + NADP+ <=> Zymosterone + NADPH + H+ + CO2 (R12404, EC 1.1.1.170). Catalysed by sterol-4alpha-carboxylate 3-dehydrogenase (decarboxylating): NSDHL.
(12) Zymosterone => Zymosterol. Zymosterone + NADPH + H+ <=> Zymosterol + NADP+ (R12405, EC 1.1.1.270). Catalysed by 17beta-estradiol 17-dehydrogenase / 3beta-hydroxysteroid 3-dehydrogenase: HSD17B7.
(13) Zymosterol <=> 5alpha-Cholest-8-en-3beta-ol. Zymosterol + NADPH + H+ <=> 5alpha-Cholest-8-en-3beta-ol + NADP+ (R07498, EC 1.3.1.72). Catalysed by Delta24-sterol reductase: DHCR24 (125173256).
(14) 5alpha-Cholest-8-en-3beta-ol => Lathosterol. Lathosterol <=> 5alpha-Cholest-8-en-3beta-ol (R03353, EC 5.3.3.5). Catalysed by cholestenol Delta-isomerase: EBP (125157653).
(15) Lathosterol => 7-Dehydrocholesterol. Lathosterol + 2 Ferrocytochrome b5 + Oxygen + 2 H+ <=> 7-Dehydrocholesterol + 2 Ferricytochrome b5 + 2 H2O (R07215, EC 1.14.19.20). Catalysed by Delta7-sterol 5-desaturase: SC5D (125146744).
(16) 7-Dehydrocholesterol => Cholesterol. Cholesterol + NAD+ <=> 7-Dehydrocholesterol + NADH + H+ (R01451, EC 1.3.1.21). Catalysed by 7-dehydrocholesterol reductase: DHCR7 (125176192). Alternatively: Cholesterol + NADP+ <=> 7-Dehydrocholesterol + NADPH + H+ (R01456, EC 1.3.1.21). Catalysed by 7-dehydrocholesterol reductase: DHCR7.

[Reaction sequence 2]
(1) 7-Dehydrocholesterol => Vitamin D3. 7-Dehydrocholesterol + hn <=> Vitamin D3 (R03311). Non-enzymatic.
(2) Vitamin D3 => Calcidiol. Calcidiol + [Oxidized NADPH---hemoprotein reductase] + H2O <=> Vitamin D3 + [Reduced NADPH---hemoprotein reductase] + Oxygen (R03611, EC 1.14.14.24). Catalysed by vitamin D 25-hydroxylase: 125147201.
(3) Calcidiol => Calcitriol. Calcidiol + 2 Reduced adrenal ferredoxin + 2 H+ + Oxygen <=> Calcitriol + Oxidized adrenal ferredoxin + H2O (R03610, EC 1.14.15.18). Catalysed by calcidiol 1-monooxygenase (25-hydroxyvitamin D3 1alpha-hydroxylase): 125169980.

[Further reactions]
  Obtusifoliol => 4alpha-Methyl-5alpha-ergosta-8,14,24(28)-trien-3beta-ol. Obtusifoliol + 3 [Reduced NADPH---hemoprotein reductase] + 3 Oxygen <=> 4alpha-Methyl-5alpha-ergosta-8,14,24(28)-trien-3beta-ol + Formate + 3 [Oxidized NADPH---hemoprotein reductase] + 4 H2O (R05731, EC 1.14.14.154). Catalysed by sterol 14alpha-demethylase: 125150647.
  4alpha-Methyl-5alpha-ergosta-8,14,24(28)-trien-3beta-ol => 4alpha-Methylfecosterol. 4alpha-Methyl-5alpha-ergosta-8,14,24(28)-trien-3beta-ol + NADPH + H+ <=> 4alpha-Methylfecosterol + NADP+ (R07483, EC 1.3.1.70). Catalysed by Delta14-sterol reductase: TM7SF2.
  4alpha-Methylfecosterol <=> 24-Methylenelophenol (R07484, EC 5.3.3.5). Catalysed by cholestenol Delta-isomerase: EBP.
  Delta7-Avenasterol => 5-Dehydroavenasterol. Delta7-Avenasterol + 2 Ferrocytochrome b5 + Oxygen + 2 H+ <=> 5-Dehydroavenasterol + 2 Ferricytochrome b5 + 2 H2O (R07486, EC 1.14.19.20). Catalysed by Delta7-sterol 5-desaturase: SC5D.
  5-Dehydroavenasterol <=> Isofucosterol (R07487, EC 1.3.1.21). Catalysed by 7-dehydrocholesterol reductase: DHCR7.
  Isofucosterol => beta-Sitosterol. Isofucosterol + NADPH + H+ <=> beta-Sitosterol + NADP+ (R07488, EC 1.3.1.-). Catalysed by Delta24-sterol reductase: DHCR24.
  Episterol => 5-Dehydroepisterol. Episterol + 2 Ferrocytochrome b5 + Oxygen + 2 H+ <=> 5-Dehydroepisterol + 2 Ferricytochrome b5 + 2 H2O (R07491, EC 1.14.19.20). Catalysed by Delta7-sterol 5-desaturase: SC5D.
  5-Dehydroepisterol <=> 24-Methylenecholesterol (R07492, EC 1.3.1.21). Catalysed by 7-dehydrocholesterol reductase: DHCR7.
  24-Methylenecholesterol => Campesterol. 24-Methylenecholesterol + NADPH + H+ <=> Campesterol + NADP+ (R07493, EC 1.3.1.-). Catalysed by Delta24-sterol reductase: DHCR24.
  Episterol => 5,7,24(28)-Ergostatrienol. Episterol + 2 Ferrocytochrome b5 + Oxygen + 2 H+ <=> 5,7,24(28)-Ergostatrienol + 2 Ferricytochrome b5 + 2 H2O (R07505). Catalysed by Delta7-sterol 5-desaturase: SC5D.
  24-Methylenecholesterol => 24-epi-Campesterol. 24-Methylenecholesterol + NADPH + H+ <=> 24-epi-Campesterol + NADP+ (R11096, EC 1.3.1.-). Catalysed by Delta24-sterol reductase: DHCR24.
  Lanosterol <=> 24,25-Dihydrolanosterol. Lanosterol + NADPH + H+ <=> 24,25-Dihydrolanosterol + NADP+ (R03689, EC 1.3.1.72). Catalysed by Delta24-sterol reductase: DHCR24.
  Lanosterol => 4,4-Dimethyl-5alpha-cholesta-8,14,24-trien-3beta-ol. Lanosterol + 6 Reduced ferredoxin + 6 H+ + 3 Oxygen <=> 4,4-Dimethyl-5alpha-cholesta-8,14,24-trien-3beta-ol + Formate + 6 Oxidized ferredoxin + 4 H2O (R12323, EC 1.14.15.36). Catalysed by sterol 14alpha-demethylase: 125150647.
  14-Demethyllanosterol <=> 4,4-Dimethyl-5alpha-cholesta-8-en-3beta-ol. 14-Demethyllanosterol + NADPH + H+ <=> 4,4-Dimethyl-5alpha-cholesta-8-en-3beta-ol + NADP+ (R07499, EC 1.3.1.72). Catalysed by Delta24-sterol reductase: DHCR24.
  Zymosterol <=> 5alpha-Cholesta-7,24-dien-3beta-ol (R04804, EC 5.3.3.5). Catalysed by cholestenol Delta-isomerase: EBP.
  7-Dehydrodesmosterol <=> 7-Dehydrocholesterol. 7-Dehydrodesmosterol + NADPH + H+ <=> 7-Dehydrocholesterol + NADP+ (R07507, EC 1.3.1.72). Catalysed by Delta24-sterol reductase: DHCR24.
  Lathosterol <=> 5alpha-Cholesta-7,24-dien-3beta-ol. Lathosterol + NADP+ <=> 5alpha-Cholesta-7,24-dien-3beta-ol + NADPH + H+ (R05703, EC 1.3.1.72). Catalysed by Delta24-sterol reductase: DHCR24.
  Cholesterol <=> Desmosterol. Cholesterol + NADP+ <=> Desmosterol + H+ + NADPH (R01457, EC 1.3.1.72). Catalysed by Delta24-sterol reductase: DHCR24.
  Cholesterol <=> Cholesterol ester. Acyl-CoA + Cholesterol <=> CoA + Cholesterol ester (R01461, EC 2.3.1.26). Catalysed by sterol O-acyltransferase: SOAT1 (125155223), SOAT2 (125170088).
  Cholesterol ester => Cholesterol. Cholesterol ester + H2O <=> Cholesterol + Fatty acid (R01462, EC 3.1.1.13). Catalysed by lysosomal acid lipase/cholesteryl ester hydrolase: LIPA (125148090); bile salt-stimulated lipase: CEL (125150520).
  Calcidiol => Secalciferol. Calcidiol + 2 Reduced adrenal ferredoxin + 2 H+ + Oxygen <=> Secalciferol + 2 Oxidized adrenal ferredoxin + H2O (R09516, EC 1.14.15.16). Catalysed by vitamin D3 24-hydroxylase: 125162613.
  Calcitriol => Calcitetrol. Calcitriol + 2 Reduced adrenal ferredoxin + 2 H+ + Oxygen <=> Calcitetrol + 2 Oxidized adrenal ferredoxin + H2O (R09515, EC 1.14.15.16). Catalysed by vitamin D3 24-hydroxylase: 125162613.

Name of this pathway: Steroid biosynthesis - Prionailurus viverrinus (fishing cat)
KEGG pathway pviv00100
Class: Metabolism > Lipid metabolism

[Modules complete in this genome]
  Cholecalciferol biosynthesis (M00103)
  Cholesterol biosynthesis, FPP => cholesterol (M00101)
